# Glutathione metabolism - Aphanizomenon flos-aquae
KEGG pathway aflo00480
Organism: Aphanizomenon flos-aquae (Prokaryotes > Bacteria > Cyanobacteriota > Aphanizomenon)
The steps and any description are KEGG's general ones. This genome's genes are matched to them by orthology.
Only part of this genome's gene assignments is listed here.
Class: Metabolism > Metabolism of other amino acids

## Reactions
  gamma-L-Glutamyl-L-cysteine => Glutathione. ATP + gamma-L-Glutamyl-L-cysteine + Glycine <=> ADP + Orthophosphate + Glutathione (R00497, EC 6.3.2.3). Catalysed by glutathione synthase: gshB (HEQ12_05940).
  5-Oxoproline => L-Glutamate. ATP + 5-Oxoproline + 2 H2O <=> ADP + Orthophosphate + L-Glutamate (R00251, EC 3.5.2.9). Catalysed by 5-oxoprolinase (ATP-hydrolysing): HEQ12_19470.
  NADPH + Glutathione disulfide => NADP+ + Glutathione. 2 Glutathione + NADP+ <=> Glutathione disulfide + NADPH + H+ (R00115, EC 1.8.1.7). Catalysed by glutathione reductase (NADPH): gor (HEQ12_02580).
  Cys-Gly => Glycine + L-Cysteine. Cys-Gly + H2O <=> L-Cysteine + Glycine (R00899, EC 3.4.11.1, 3.4.11.2). Catalysed by leucyl aminopeptidase: HEQ12_05840; aminopeptidase N: HEQ12_06570.
  RX + Glutathione => R-S-Glutathione. RX + Glutathione <=> Halide + R-S-Glutathione (R03522, EC 2.5.1.18). Catalysed by glutathione S-transferase: HEQ12_00125, HEQ12_19520, HEQ12_20355, HEQ12_20415.
  R-S-Cysteinylglycine => S-Substituted L-cysteine + Glycine. R-S-Cysteinylglycine + H2O <=> S-Substituted L-cysteine + Glycine (R04951, EC 3.4.11.1, 3.4.11.2). Catalysed by leucyl aminopeptidase: HEQ12_05840; aminopeptidase N: HEQ12_06570.
  NADP+ => NADPH. Isocitrate + NADP+ <=> 2-Oxoglutarate + CO2 + NADPH + H+ (R00267, EC 1.1.1.42). Catalysed by isocitrate dehydrogenase: HEQ12_07240.
  NADP+ => NADPH. 6-Phospho-D-gluconate + NADP+ <=> D-Ribulose 5-phosphate + CO2 + NADPH + H+ (R01528, EC 1.1.1.44). Catalysed by 6-phosphogluconate dehydrogenase: gndA (HEQ12_10910).
  NADP+ => NADPH. beta-D-Glucose 6-phosphate + NADP+ <=> D-Glucono-1,5-lactone 6-phosphate + NADPH + H+ (R02736, EC 1.1.1.363, 1.1.1.49). Catalysed by glucose-6-phosphate 1-dehydrogenase: HEQ12_13515.
